MapMan bin: Protein homeostasis > ubiquitin-proteasome system > membrane-associated protein degradation > inner nuclear membrane-associated protein degradation (INMAD) > substrate-to-CDC48 bridging factor (PUX3/4/5)
Species: Cenchrus purpureus
Database: MapMan bin assignment (PLAZA 5.0)
Identifier: 19.2.4.5.1
Parent bin: Protein homeostasis > ubiquitin-proteasome system > membrane-associated protein degradation > inner nuclear membrane-associated protein degradation (INMAD)

Genes assigned to this bin (4):
- GWHGAORA022682
- GWHGAORA029381
- GWHGAORA057093
- GWHGAORA061928
